Carbohydrates and related molecules in Muribacter muris Ackerman80 443D
Subsystem of EMBL GEMs Muribacter muris Ackerman80 443D, a genome-scale metabolic model of Muribacter muris Ackerman80 443D. It holds 4 reactions and 1 gene.
The model file names no subsystems; reactions are grouped by the subsystem or pathway that their identifiers have in BiGG, VMH, KEGG or MetaCyc, so a group may be only a fragment of its pathway.

reaction | equation | compartment | EC | gene rule | PMID
BG_CELLB: Beta glucosidase  cellobiose | H2O + Cellobiose → 2 D-Glucose | extracellular space | 3.2.1.21, 3.2.1.74 | WP_047976691.1 | -
BG_MADG: Beta glucosidase  methyl alpha D glucoside | H2O + Alpha Methyl D glucoside → D-Glucose + Methanol | extracellular space | 3.2.1.21 | WP_047976691.1 | -
BG_MBDG: Beta glucosidase | H2O + Beta Methylglucoside → D-Glucose + Methanol | extracellular space | 3.2.1.21 | WP_047976691.1 | -
INSCR: Inositol catabolic reactions  lumped | ATP + 2-Inosose → ADP + Dihydroxyacetone phosphate + 2 H+ + Malonate semialdehyde | cytosol | - | - | -